# RNA biosynthesis > RNA polymerase II-dependent transcription > transcription co-activation > MEDIATOR complex > tail module > component MED23

Organism: Petunia axillaris
Source: MapMan bin assignment (PLAZA 5.0)

Genes assigned to this bin (1):
- Peaxi162Scf00376g00032

Identifier: 15.3.4.4.3.7
Parent bin: RNA biosynthesis > RNA polymerase II-dependent transcription > transcription co-activation > MEDIATOR complex > tail module
